Menaquinone biosynthesis in Nocardioides albidus

Class: Quinol/quinone metabolism. Proteins placed by automatic annotation (unreviewed entries).

Sub-pathway: menaquinol from 1,4-dihydroxy-2-naphthoate
Step 1 of 2: 1,4-dihydroxy-2-naphthoate polyprenyltransferase (EC 2.5.1.74). Genes: menA (FHP29_19255, A0A5C4VKH1)
  an all-trans-polyprenyl diphosphate + 1,4-dihydroxy-2-naphthoate + H(+) = a 2-demethylmenaquinol + CO2 + diphosphate [RHEA:26478]
Step 2 of 2: demethylmenaquinone methyltransferase (EC 2.1.1.163). Genes: menG (FHP29_19325, A0A5C4VKV7)
  a 2-demethylmenaquinol + S-adenosyl-L-methionine = a menaquinol + S-adenosyl-L-homocysteine + H(+) [RHEA:42640]

Not placed at a step:
Member: o-succinylbenzoate synthase (EC 4.2.1.113). Genes: menC (FHP29_19300, A0A5C4VKA0)
  (1R,6R)-6-hydroxy-2-succinyl-cyclohexa-2,4-diene-1-carboxylate = 2-succinylbenzoate + H2O [RHEA:10196]
Member: 2-succinyl-5-enolpyruvyl-6-hydroxy-3-cyclohexene-1-carboxylic-acid synthase (EC 2.2.1.9). Genes: menD (FHP29_19305, A0A5C4VKI8)
  isochorismate + 2-oxoglutarate + H(+) = 5-enolpyruvoyl-6-hydroxy-2-succinyl-cyclohex-3-ene-1-carboxylate + CO2 [RHEA:25593]
Member: 1,4-dihydroxy-2-naphthoyl-CoA synthase (EC 4.1.3.36). Genes: menB (FHP29_08215, A0A5C4W337)
  2-succinylbenzoyl-CoA + H(+) = 1,4-dihydroxy-2-naphthoyl-CoA + H2O [RHEA:26562]
